One subsystem of AGORA2 Catabacter hongkongensis HKU16, a genome-scale metabolic model of Catabacter hongkongensis HKU16, version 2.01: 8 reactions and 4 genes.

reaction | equation | compartment | EC | gene rule | PMID
acetyl-CoA C-acyltransferase (butanoyl-CoA) (r) | Acetyl-CoA + Butanoyl-CoA ⇌ 3-Oxohexanoyl-CoA + Coenzyme A | cytosol | 2.3.1.16 | CHK_RS10390 or CHK_RS10390 | -
acetyl-CoA C-acyltransferase (hexanoyl-CoA) (r) | Acetyl-CoA + Hexanoyl-CoA (n-C6:0CoA) ⇌ 3-Oxooctanoyl-CoA + Coenzyme A | cytosol | 2.3.1.16 | CHK_RS10390 | -
acetyl-CoA C-acyltransferase (octanoyl-CoA) (r) | Acetyl-CoA + Octanoyl-CoA (n-C8:0CoA) ⇌ 3-Oxodecanoyl-CoA + Coenzyme A | cytosol | 2.3.1.16 | CHK_RS10390 | -
acetyl-CoA C-acyltransferase (decanoyl-CoA) (r) | Acetyl-CoA + Decanoyl-CoA (n-C10:0CoA) ⇌ 3-Oxododecanoyl-CoA + Coenzyme A | cytosol | 2.3.1.16 | CHK_RS10390 | -
acetyl-CoA C-acyltransferase (dodecanoyl-CoA) (r) | Acetyl-CoA + Dodecanoyl-CoA (n-C12:0CoA) ⇌ 3-Oxotetradecanoyl-CoA + Coenzyme A | cytosol | 2.3.1.16 | CHK_RS10390 | -
acetyl-CoA C-acyltransferase (tetradecanoyl-CoA) (r) | Acetyl-CoA + Tetradecanoyl-CoA (n-C14:0CoA) ⇌ 3-oxopalmitoyl-CoA(4-) + Coenzyme A | cytosol | 2.3.1.16 | CHK_RS10390 | -
Acetyl Coenzyme A Acp Transacylase | acyl carrier protein + Acetyl-CoA ⇌ Acetyl-ACP + Coenzyme A | cytosol | 2.3.1.38 | CHK_RS11010 and CHK_RS11030 | -
Malonyl Coenzyme A-Acp Transacylase | acyl carrier protein + Malonyl-CoA ⇌ Coenzyme A + Malonyl-[acyl-carrier protein] | cytosol | 2.3.1.85 | CHK_RS11020 | -

Subsystem: Fatty acid oxidation